One subsystem of EMBL GEMs Fictibacillus phosphorivorans G25 29, a genome-scale metabolic model of Fictibacillus phosphorivorans G25 29: 12 reactions and 6 genes.
The model file names no subsystems; reactions are grouped by the subsystem or pathway that their identifiers have in BiGG, VMH, KEGG or MetaCyc, so a group may be only a fragment of its pathway.

reaction | equation | compartment | EC | gene rule | PMID
L-alanyl-gamma-L-glutamate peptidase | L-alanine-L-glutamate + H2O → L-Alanine + L-Glutamate | cytosol | 3.4.13.18 | WP_066395945.1 | -
Murein D,D-endopeptidase (murein4px4p) (periplasm) | H2O + Two disacharide linked murein units, tetrapeptide corsslinked tetrapeptide (A2pm->D-ala) (middle of chain) → Two linked disacharide tetrapeptide murein units (uncrosslinked, middle of chain) | periplasm | - | - | -
Murein lytic transglycosylase (murein4p4p) (periplasm) | Two linked disacharide tetrapeptide murein units (uncrosslinked, middle of chain) → 2 N-Acetyl-D-glucosamine(anhydrous)N-Acetylmuramyl-tetrapeptide | periplasm | - | WP_066393147.1 or WP_066398169.1 | -
N-Acetyl-D-glucosamine(anhydrous)N-Acetylmuramyl-tetrapeptide amidase (periplasm) | N-Acetyl-D-glucosamine(anhydrous)N-Acetylmuramyl-tetrapeptide + H2O → L-alanine-D-glutamate-meso-2,6-diaminoheptanedioate-D-alanine + N-Acetyl-D-glucosamine(anhydrous)N-Acetylmuramic acid | periplasm | - | WP_066390939.1 | -
GlcNAc-anhMurNAc transport in via proton symport (periplasm) | N-Acetyl-D-glucosamine(anhydrous)N-Acetylmuramic acid [periplasm] + H+ [periplasm] → N-Acetyl-D-glucosamine(anhydrous)N-Acetylmuramic acid [cytosol] + H+ [cytosol] | several | - | - | -
N-Acetyl-D-glucosamine(anhydrous)N-Acetylmuramyl beta -1,4-N-acetylglucosaminidase | N-Acetyl-D-glucosamine(anhydrous)N-Acetylmuramic acid + H2O → N-Acetyl-D-glucosamine + 1,6-anhydrous-N-Acetylmuramate | cytosol | - | - | -
N-acetylglucosamine kinase | N-Acetyl-D-glucosamine + ATP → N-Acetyl-D-glucosamine 6-phosphate + ADP + H+ | cytosol | 2.7.1.59 | - | -
1,6-anhydrous-N-Acetylmuramate kinase | 1,6-anhydrous-N-Acetylmuramate + ATP + H2O → N-acetylmuramate 6-phosphate + ADP + H+ | cytosol | - | - | -
N-Acetyl-D-glucosamine(anhydrous)N-Acetylmuramyl-tetrapeptide L,D-carboxypeptidase (periplasmic) | N-Acetyl-D-glucosamine(anhydrous)N-Acetylmuramyl-tetrapeptide + H2O → D-Alanine + N-Acetyl-D-glucosamine(anhydrous)N-Acetylmuramyl-tripeptide | periplasm | - | - | -
N-Acetyl-D-glucosamine(anhydrous)N-Acetylmuramyl-tripeptide amidase (periplasm) | N-Acetyl-D-glucosamine(anhydrous)N-Acetylmuramyl-tripeptide + H2O → L-alanine-D-glutamate-meso-2,6-diaminoheptanedioate + N-Acetyl-D-glucosamine(anhydrous)N-Acetylmuramic acid | periplasm | - | WP_066390939.1 | -
Murein L,D-endopeptidase (murein5px3p) (periplasm) | H2O + Two disacharide linked murein units, pentapeptide corsslinked tripeptide (A2pm->A2pm) (middle of chain) → Two linked disacharide pentapeptide and tripeptide murein units (uncrosslinked, middle of chain) | periplasm | - | WP_066393780.1 or WP_066399507.1 | -
Murein lytic transglycosylase (murein4p3p) (periplasm) | Two linked disacharide tetrapeptide and tripeptide murein units (uncrosslinked, middle of chain) → N-Acetyl-D-glucosamine(anhydrous)N-Acetylmuramyl-tripeptide + N-Acetyl-D-glucosamine(anhydrous)N-Acetylmuramyl-tetrapeptide | periplasm | - | WP_066393147.1 or WP_066398169.1 | -

Genes: WP_066390939.1, WP_066395945.1, WP_066393780.1, WP_066399507.1, WP_066393147.1, WP_066398169.1

Subsystem: Murein Recycling